Pantothenate/CoA biosynthesis in Streptococcus agalactiae 2603VR

Genome GCF_000007265.1 (Bacilli); 5 of 13 orthologous groups present.

- PanE, Ketopantoate reductase (COG1893; EC 1.1.1.169): SAG_RS09425 (WP_000964162.1, 307 aa)
  (R)-pantoate + NADP(+) = 2-dehydropantoate + NADPH + H(+)
- CoaA, Pantothenate kinase (COG1072; EC 2.7.1.33): SAG_RS07490 (WP_001058331.1, 306 aa)
  (R)-pantothenate + ATP = (R)-4'-phosphopantothenate + ADP + H(+)
- CoaBC, Phosphopantothenoylcysteine synthetase (COG0452; EC 4.1.1.36;EC 6.3.2.5): SAG_RS08040 (WP_011058341.1, 228 aa), SAG_RS08045 (WP_000595814.1, 180 aa)
  N-[(R)-4-phosphopantothenoyl]-L-cysteine + H(+) = (R)-4'-phosphopantetheine + CO2; (R)-4'-phosphopantothenate + L-cysteine + CTP = N-[(R)-4-phosphopantothenoyl]-L-cysteine + CMP + diphosphate + H(+)
- CoaD, Phosphopantetheine adenylyltransferase (COG0669; EC 2.7.7.3): SAG_RS05100 (WP_000161892.1, 161 aa)
  (R)-4'-phosphopantetheine + ATP + H(+) = 3'-dephospho-CoA + diphosphate
- CoaE, Dephospho-CoA kinase (COG0237; EC 2.7.1.24): SAG_RS10105 (WP_000930246.1, 197 aa)
  3'-dephospho-CoA + ATP = ADP + CoA + H(+)
Not found in this genome: PanB (COG0413), PanD (COG0853), GadA (COG0076), PanC (COG0414), aPPS (COG1701), PanK (COG5146), PoK (COG1829), CAB4 (COG1019)
